Phospholipid metabolism in Stakelama tenebrarum

Class: Lipid metabolism. Proteins placed by automatic annotation (unreviewed entries).

Member: acyl phosphate:glycerol-3-phosphate acyltransferase (EC 2.3.1.275). Genes: plsY (G5C33_03490, A0A6G6Y214)
  an acyl phosphate + sn-glycerol 3-phosphate = a 1-acyl-sn-glycero-3-phosphate + phosphate [RHEA:34075]
Member: phosphate acyltransferase (EC 2.3.1.274). Genes: plsX (G5C33_01030, A0A6G6Y0P5)
  a fatty acyl-[ACP] + phosphate = an acyl phosphate + holo-[ACP] [RHEA:42292]
